EMBL GEMs Roseibaca calidilacus HL 91: Carbohydrates and related molecules
Organism: Roseibaca calidilacus HL 91
7 reactions and 3 genes.
The model file names no subsystems; reactions are grouped by the subsystem or pathway that their identifiers have in BiGG, VMH, KEGG or MetaCyc, so a group may be only a fragment of its pathway.

- H2O + NAD+ + Propanal => 2 H+ + NADH + Propionate (n-C3:0) in the cytosol. Aldehyde dehydrogenase  propanal  NAD, encoded by WP_072247599.1.
- H2O + NAD+ + Aminoacetaldehyde => Glycine + H+ + NADH in the cytosol. Aldehyde dehydrogenase  aminoacetaldehyde  NAD, encoded by WP_072247599.1.
- H2O + NAD+ + Hexanal => 2 H+ + Hexanoate (n-C6:0) + NADH in the cytosol. Aldehyde dehydrogenase  hexanal  NAD (EC 1.2.1.3, 1.2.1.36, 1.2.1.48), encoded by WP_072247599.1.
- H2O + Formamide => Formate + Ammonium in the cytosol. FORAMD (EC 3.5.1.49), encoded by WP_072247774.1.
- ATP + 2-Inosose => ADP + Dihydroxyacetone phosphate + 2 H+ + Malonate semialdehyde in the cytosol. Inositol catabolic reactions  lumped, no gene assigned.
- 2-Methylcitrate <=> Methylisocitrate in the cytosol. Methyl cis aconitase, no gene assigned.
- 2 H2O + Dextrin => 2 D-Glucose in the cytosol. Maltodextrin glucosidase  dextrin, encoded by WP_072247659.1.

Genes: WP_072247599.1, WP_072247774.1, WP_072247659.1